IMP biosynthesis via salvage pathway in Oleidesulfovibrio alaskensis G20

Class: Purine metabolism. Proteins placed by automatic annotation (unreviewed entries).

Sub-pathway: IMP from hypoxanthine
Step 1 of 1: hypoxanthine phosphoribosyltransferase (EC 2.4.2.8). Genes: Dde_2112 (Q30ZI7)
  IMP + diphosphate = hypoxanthine + 5-phospho-alpha-D-ribose 1-diphosphate [RHEA:17973]
  GMP + diphosphate = guanine + 5-phospho-alpha-D-ribose 1-diphosphate [RHEA:25424]
